Inorganic Ion Transport and Metabolism in Corynebacterium marinum DSM 44953
Subsystem of EMBL GEMs Corynebacterium marinum DSM 44953, a genome-scale metabolic model of Corynebacterium marinum DSM 44953. It holds 32 reactions and 21 genes.
The model file names no subsystems; reactions are grouped by the subsystem or pathway that their identifiers have in BiGG, VMH, KEGG or MetaCyc, so a group may be only a fragment of its pathway.

- Calcium [cytosol] + Sodium [periplasm] <-> Sodium [cytosol] + Calcium [periplasm]. Calcium / sodium antiporter (1:1), encoded by WP_042620809.1.
- H+ [cytosol] + 2 Chloride [periplasm] -> 2 Chloride [cytosol] + H+ [periplasm]. Chloride transport out via proton antiport (2:1) (periplasm), encoded by WP_042621112.1.
- Enterochelin + UDPglucose -> H+ + UDP + Enterobactin monoglycosylated in the cytosol. Glycosyl transferase, no gene assigned.
- UDPglucose + Enterobactin monoglycosylated -> H+ + UDP + Salmochelin-S4 in the cytosol. Glycosyl transferase, no gene assigned.
- Reduced FMN + Methanesulfonate + O2 -> Formaldehyde + FMN + H+ + H2O + Sulfite in the cytosol. FMNH2-dependent monooxygenase (methanesulfonate) (EC 1.14.14.5), encoded by WP_042622000.1.
- ATP [cytosol] + H2O [cytosol] + Fe2+ [periplasm] -> ADP [cytosol] + Fe2+ [cytosol] + H+ [cytosol] + Phosphate [cytosol]. Iron (II) transport via ABC system (periplasm), encoded by WP_042621866.1 or WP_042621921.1.
- Fe2+ [periplasm] + H+ [periplasm] -> Fe2+ [cytosol] + H+ [cytosol]. Iron (II) transport in via proton symport (periplasm), encoded by WP_042622847.1.
- Fe2+ [periplasm] -> Fe2+ [cytosol]. Iron (+2) transport in via permease (no H+), encoded by WP_042621111.1.
- Enterochelin [periplasm] + H+ [periplasm] -> H+ [cytosol] + Enterochelin [extracellular space]. Enterochelin transport (secretion periplasm), no gene assigned.
- 4 Fe2+ + 4 H+ + O2 -> 4 Fe3+ + 2 H2O in the periplasm. Ferroxidase (EC 1.16.3.1), encoded by WP_084602682.1 or WP_084602778.1.
- ATP [cytosol] + H2O [cytosol] + Hg2+ [cytosol] -> ADP [cytosol] + H+ [cytosol] + Phosphate [cytosol] + Hg2+ [periplasm]. Mercury (Hg+2) ABC transporter (periplasm), encoded by WP_042620946.1 or WP_042622806.1 or WP_042622837.1.
- ATP [cytosol] + H2O [cytosol] + Magnesium [periplasm] -> ADP [cytosol] + H+ [cytosol] + Magnesium [cytosol] + Phosphate [cytosol]. Magnesium (Mg+2) ABC transporter (ubtake, periplasm) (EC 3.6.3.2), encoded by WP_042620564.1 or WP_052491061.1.
- Mn2+ [periplasm] -> Mn2+ [cytosol]. Manganese transport in via permease (no H+), encoded by WP_042621111.1.
- Sodium [cytosol] + H+ [periplasm] -> H+ [cytosol] + Sodium [periplasm]. Sodium transport out via proton antiport (cytoplasm to periplasm), encoded by WP_042621651.1 or WP_042622160.1.
- Ammonium [periplasm] <-> Ammonium [cytosol]. Ammonia reversible transport (periplasm), spontaneous (no gene).
- Nitric oxide [periplasm] <-> Nitric oxide [cytosol]. NO transport (diffusion), spontaneous (no gene).
- O2 [periplasm] <-> O2 [cytosol]. O2 transport via diffusion (periplasm), spontaneous (no gene).
- H+ [periplasm] + Salmochelin-S4 [periplasm] -> H+ [cytosol] + Salmochelin-S4 [extracellular space]. Salmochelin S4 transport secretion periplasm, no gene assigned.
- ATP [cytosol] + Cadmium [cytosol] + H2O [cytosol] -> ADP [cytosol] + H+ [cytosol] + Phosphate [cytosol] + Cadmium [periplasm]. Cadmium (Cd+2) ABC transporter (periplasm) (EC 3.6.3.46), encoded by WP_042620946.1 or WP_042622806.1 or WP_042622837.1.
- Cadmium [periplasm] -> Cadmium [cytosol]. Cadmium (+2) transport in via permease (no H+), encoded by WP_042621111.1.
- ATP [cytosol] + Co2+ [cytosol] + H2O [cytosol] -> ADP [cytosol] + H+ [cytosol] + Phosphate [cytosol] + Co2+ [periplasm]. Cobalt (Co+2) ABC transporter (periplasm), encoded by WP_042620946.1 or WP_042622804.1 or WP_042622806.1 or WP_042622837.1.
- Co2+ [periplasm] -> Co2+ [cytosol]. Cobalt transport in via permease (no H+), encoded by WP_042621111.1.
- ATP [cytosol] + Cu2+ [cytosol] + H2O [cytosol] -> ADP [cytosol] + H+ [cytosol] + Phosphate [cytosol] + Cu2+ [periplasm]. Copper (Cu+2) ABC transporter (periplasm) (EC 3.6.3.4), encoded by WP_042620688.1 or WP_042620946.1 or WP_042622806.1 or WP_042622837.1.
- Cu2+ [periplasm] -> Cu2+ [cytosol]. Copper transport in via permease (no H+), encoded by WP_042621111.1.
- H+ [periplasm] + Potassium [periplasm] -> H+ [cytosol] + Potassium [cytosol]. Potassium transport in via proton symport (periplasm), encoded by WP_042620876.1.
- Potassium [cytosol] + H+ [periplasm] -> H+ [cytosol] + Potassium [periplasm]. Potassium transport out via proton antiport (periplasm), encoded by WP_042621651.1 or WP_042622160.1.
- ATP [cytosol] + H2O [cytosol] + Nickel [cytosol] -> ADP [cytosol] + H+ [cytosol] + Phosphate [cytosol] + Nickel [periplasm]. Nickle (Ni+2) ABC transporter (periplasm) (EC 3.6.3.24), encoded by WP_042620946.1 or WP_042622806.1 or WP_042622837.1.
- Nickel [periplasm] -> Nickel [cytosol]. Nickel (+2) transport in via permease (no H+), no gene assigned.
- H+ [periplasm] + Nitrite [periplasm] <-> H+ [cytosol] + Nitrite [cytosol]. Nitrite transport in via proton symport, reversible (periplasm), encoded by WP_042621217.1.
- Nitrite [cytosol] + Nitrate [periplasm] -> Nitrate [cytosol] + Nitrite [periplasm]. Nitrate transport in via nitrite antiport (periplasm), encoded by WP_042621217.1.
- ATP [cytosol] + H2O [cytosol] + Zinc [cytosol] -> ADP [cytosol] + H+ [cytosol] + Phosphate [cytosol] + Zinc [periplasm]. Zinc (Zn+2) ABC transporter, efflux (periplasm) (EC 3.6.3.5), encoded by WP_042620946.1 or WP_042622806.1 or WP_042622837.1 or WP_042622839.1.
- Zinc [periplasm] -> Zinc [cytosol]. Zinc transport in via permease (no H+), encoded by WP_042621111.1.

Genes: WP_042620809.1, WP_042620946.1, WP_042622806.1, WP_042622837.1, WP_042621111.1, WP_042621112.1, WP_042622804.1, WP_042620688.1, WP_042622000.1, WP_042621866.1, WP_042621921.1, WP_042622847.1, WP_084602682.1, WP_084602778.1, WP_042620876.1, WP_042621651.1, WP_042622160.1, WP_042620564.1, WP_052491061.1, WP_042621217.1, WP_042622839.1